Pyridoxine 5'-phosphate biosynthesis in Litorilituus lipolyticus

Class: Cofactor biosynthesis. Proteins placed by automatic annotation (unreviewed entries).

Sub-pathway: pyridoxine 5'-phosphate from D-erythrose 4-phosphate
Step 1 of 5: erythrose-4-phosphate dehydrogenase (EC 1.2.1.72). Genes: epd (EPA86_05355, A0A502KZH4)
  D-erythrose 4-phosphate + NAD(+) + H2O = 4-phospho-D-erythronate + NADH + 2 H(+) [RHEA:12056]
Step 2 of 5: 4-phosphoerythronate dehydrogenase (EC 1.1.1.290). Genes: pdxB (EPA86_00290, A0A502LB75)
  4-phospho-D-erythronate + NAD(+) = (R)-3-hydroxy-2-oxo-4-phosphooxybutanoate + NADH + H(+) [RHEA:18829]
Step 3 of 5: phosphoserine transaminase (EC 2.6.1.52). Genes: serC (EPA86_15120, A0A502KRX4)
  O-phospho-L-serine + 2-oxoglutarate = 3-phosphooxypyruvate + L-glutamate [RHEA:14329]
  4-(phosphooxy)-L-threonine + 2-oxoglutarate = (R)-3-hydroxy-2-oxo-4-phosphooxybutanoate + L-glutamate [RHEA:16573]
Step 4 of 5: 4-hydroxythreonine-4-phosphate dehydrogenase (EC 1.1.1.262). Genes: pdxA (EPA86_17625, A0A502KPG3)
  4-(phosphooxy)-L-threonine + NAD(+) = 3-amino-2-oxopropyl phosphate + CO2 + NADH [RHEA:32275]
Step 5 of 5: pyridoxine 5'-phosphate synthase (EC 2.6.99.2). Genes: pdxJ (EPA86_06240, A0A502L146)
  3-amino-2-oxopropyl phosphate + 1-deoxy-D-xylulose 5-phosphate = pyridoxine 5'-phosphate + phosphate + 2 H2O + H(+) [RHEA:15265]
